Organism: Mus musculus (translated from human by orthology)
Modification: phosphorylation
Evidence: text mining, prediction, high-throughput screens or automatic expansion of pathway diagrams; not curated as such by hand; the effect may be indirect

Proteins and sites reported downstream:
- Mapt: Ser490 [REACH; PMID 15126504]; Thr504 [REACH; PMID 15126504]; Thr523 [REACH; PMID 15126504]
- [this protein]: Tyr33 [REACH; PMID 19918364]

Upstream protein: Wwox
Protein name: WW domain-containing oxidoreductase